Glycolysis in Pogona vitticeps

Class: Carbohydrate degradation. Proteins placed by automatic annotation (unreviewed entries).

Sub-pathway: D-glyceraldehyde 3-phosphate and glycerone phosphate from D-glucose
Step 1 of 4: hexokinase (EC 2.7.1.1); glucokinase (EC 2.7.1.2). Genes: HK3 (A0A6J0TJQ6), GCK (A0A6J0UEZ4), LOC110086784 (A0A6J0UWE8), LOC110086798 (A0A6J0UWI7)
  D-glucose + ATP = D-glucose 6-phosphate + ADP + H(+) [RHEA:17825]
  a D-hexose + ATP = a D-hexose 6-phosphate + ADP + H(+) [RHEA:22740]
Step 1 of 4: hexokinase (EC 2.7.1.1); glucokinase (EC 2.7.1.2). Genes: LOC110072091 (A0A6J0SPP8)
  D-glucose + ATP = D-glucose 6-phosphate + ADP + H(+) [RHEA:17825]
  a D-hexose + ATP = a D-hexose 6-phosphate + ADP + H(+) [RHEA:22740]
  D-fructose + ATP = D-fructose 6-phosphate + ADP + H(+) [RHEA:16125]
Step 3 of 4: 6-phosphofructokinase (EC 2.7.1.11). Genes: PFKL (A0A6J0T354)
  beta-D-fructose 6-phosphate + ATP = beta-D-fructose 1,6-bisphosphate + ADP + H(+) [RHEA:16109]
Step 4 of 4: fructose-bisphosphate aldolase (EC 4.1.2.13). Genes: ALDOA (A0A6J0U140)
  beta-D-fructose 1,6-bisphosphate = D-glyceraldehyde 3-phosphate + dihydroxyacetone phosphate [RHEA:14729]

Sub-pathway: D-glyceraldehyde 3-phosphate from glycerone phosphate
Step 1 of 1: triose-phosphate isomerase (EC 5.3.1.1); methylglyoxal synthase (EC 4.2.3.3). Genes: TPI1 (A0A6J0UKQ9)
  D-glyceraldehyde 3-phosphate = dihydroxyacetone phosphate [RHEA:18585]
  dihydroxyacetone phosphate = methylglyoxal + phosphate [RHEA:17937]

Sub-pathway: pyruvate from D-glyceraldehyde 3-phosphate
Step 1 of 5: glyceraldehyde-3-phosphate dehydrogenase (phosphorylating) (EC 1.2.1.12); glyceraldehyde-3-phosphate dehydrogenase (NAD(P)(+)) (phosphorylating) (EC 1.2.1.59). Genes: GAPDHS (A0A6J0V3V3)
  D-glyceraldehyde 3-phosphate + phosphate + NAD(+) = (2R)-3-phospho-glyceroyl phosphate + NADH + H(+) [RHEA:10300]
Step 1 of 5: glyceraldehyde-3-phosphate dehydrogenase (phosphorylating) (EC 1.2.1.12); glyceraldehyde-3-phosphate dehydrogenase (NAD(P)(+)) (phosphorylating) (EC 1.2.1.59). Genes: GAPDH (A0A6J0UNX2)
  D-glyceraldehyde 3-phosphate + phosphate + NAD(+) = (2R)-3-phospho-glyceroyl phosphate + NADH + H(+) [RHEA:10300]
  S-nitroso-L-cysteinyl-[GAPDH] + L-cysteinyl-[protein] = L-cysteinyl-[GAPDH] + S-nitroso-L-cysteinyl-[protein] [RHEA:66684]
Step 2 of 5: phosphoglycerate kinase (EC 2.7.2.3). Genes: PGK1 (A0A6J0SUG5)
  (2R)-3-phosphoglycerate + ATP = (2R)-3-phospho-glyceroyl phosphate + ADP [RHEA:14801]
Step 4 of 5: phosphopyruvate hydratase (EC 4.2.1.11). Genes: ENO4 (A0A6J0SLB7), LOC110073260 (A0A6J0SSP7)
  (2R)-2-phosphoglycerate = phosphoenolpyruvate + H2O [RHEA:10164]
Step 5 of 5: pyruvate kinase (EC 2.7.1.40). Genes: PKM (A0A6J0TE35)
  pyruvate + ATP = phosphoenolpyruvate + ADP + H(+) [RHEA:18157]

Not placed at a step:
Other members. Genes: ENO2 (A0A6J0UNW7)
